One subsystem of EMBL GEMs Thermoactinomyces vulgaris NRRL F 5595, a genome-scale metabolic model of Thermoactinomyces vulgaris NRRL F 5595: 9 reactions and 9 genes.
The model file names no subsystems; reactions are grouped by the subsystem or pathway that their identifiers have in BiGG, VMH, KEGG or MetaCyc, so a group may be only a fragment of its pathway.

1. 2-dehydro-3-deoxy-phosphogluconate aldolase, EC 4.1.2.55
   2-Dehydro-3-deoxy-D-gluconate 6-phosphate => Glyceraldehyde 3-phosphate + Pyruvate  (cytosol)
   Genes: WP_022737644.1

2. Transaldolase, EC 2.2.1.2
   Glyceraldehyde 3-phosphate + Sedoheptulose 7-phosphate <=> D-Erythrose 4-phosphate + D-Fructose 6-phosphate  (cytosol)
   Genes: WP_022737362.1

3. Transketolase, EC 2.2.1.1
   D-Erythrose 4-phosphate + D-Xylulose 5-phosphate <=> D-Fructose 6-phosphate + Glyceraldehyde 3-phosphate  (cytosol)
   Genes: WP_054096027.1

4. Transketolase, EC 2.2.1.1
   Alpha-D-Ribose 5-phosphate + D-Xylulose 5-phosphate <=> Glyceraldehyde 3-phosphate + Sedoheptulose 7-phosphate  (cytosol)
   Genes: WP_054096027.1

5. Glucose 6-phosphate dehydrogenase, EC 1.1.1.49
   D-Glucose 6-phosphate + NADP+ <=> 6-phospho-D-glucono-1,5-lactone + H+ + NADPH  (cytosol)
   Genes: WP_054095498.1

6. Glucose 6 phosphate isomerase, EC 5.3.1.9
   D-Glucose 6-phosphate <=> Beta D glucose 6 phosphate  (cytosol)
   Genes: WP_022736419.1

7. Phosphogluconate dehydrogenase, EC 1.1.1.44
   6-Phospho-D-gluconate + NADP+ => CO2 + NADPH + D-Ribulose 5-phosphate  (cytosol)
   Genes: WP_022737048.1 or WP_054096568.1

8. Ribulose 5-phosphate 3-epimerase, EC 5.1.3.1
   D-Ribulose 5-phosphate <=> D-Xylulose 5-phosphate  (cytosol)
   Genes: WP_022736395.1

9. Ribose-5-phosphate isomerase, EC 5.3.1.6
   Alpha-D-Ribose 5-phosphate <=> D-Ribulose 5-phosphate  (cytosol)
   Genes: WP_022737376.1

Genes: WP_022737644.1, WP_054095498.1, WP_022736419.1, WP_022737048.1, WP_054096568.1, WP_022736395.1, WP_022737376.1, WP_022737362.1, WP_054096027.1

Subsystem: Pentose phosphate pathway